Organism: Hordeum vulgare
Source: MapMan bin assignment (PLAZA 5.0)

Genes assigned to this bin (1):
- Horvu_MOREX_1H01G397700

MapMan bin: RNA processing > RNA surveillance > non-canonical RNA decapping and decay > decapping nuclease (DXO1)
Identifier: 16.4.3.1
Parent bin: RNA processing > RNA surveillance > non-canonical RNA decapping and decay
